Organism: Spiribacter salinus M19-40, genome GCF_000319575.2 (Gammaproteobacteria); 5 of 11 orthologous groups of one pathway present.

- ThiD, Hydroxymethylpyrimidine/phosphomethylpyrimidine kinase (COG0351; EC 2.7.1.49;EC 2.7.4.7): SPISAL_RS04330 (WP_016353250.1, 273 aa)
  4-amino-5-hydroxymethyl-2-methylpyrimidine + ATP = 4-amino-2-methyl-5-(phosphooxymethyl)pyrimidine + ADP + H(+); 4-amino-2-methyl-5-(phosphooxymethyl)pyrimidine + ATP = 4-amino-2-methyl-5-(diphosphooxymethyl)pyrimidine + ADP
- ThiS, Sulfur carrier protein ThiS (COG2104): SPISAL_RS00970 (WP_016352601.1, 73 aa)
- ThiE, Thiamine monophosphate synthase (COG0352; EC 2.5.1.3): SPISAL_RS06880 (WP_016353756.1, 319 aa), SPISAL_RS07975 (WP_016353963.1, 212 aa)
  (1) 2-[(2R,5Z)-2-carboxy-4-methylthiazol-5(2H)-ylidene]ethyl phosphate + 4-amino-2-methyl-5-(diphosphooxymethyl)pyrimidine + 2 H(+) = thiamine phosphate + CO2 + diphosphate. (2) 2-(2-carboxy-4-methylthiazol-5-yl)ethyl phosphate + 4-amino-2-methyl-5-(diphosphooxymethyl)pyrimidine + 2 H(+) = thiamine phosphate + CO2 + diphosphate. (3) 4-methyl-5-(2-phosphooxyethyl)-thiazole + 4-amino-2-methyl-5-(diphosphooxymethyl)pyrimidine + H(+) = thiamine phosphate + diphosphate
- ThiG, Thiazole synthase ThiGH, ThiG subunit (COG2022; EC 2.8.1.10): SPISAL_RS00975 (WP_041389118.1, 265 aa)
  [ThiS sulfur-carrier protein]-C-terminal-Gly-aminoethanethioate + 2-iminoacetate + 1-deoxy-D-xylulose 5-phosphate = [ThiS sulfur-carrier protein]-C-terminal Gly-Gly + 2-[(2R,5Z)-2-carboxy-4-methylthiazol-5(2H)-ylidene]ethyl phosphate + 2 H2O + H(+)
- ThiL, Thiamine monophosphate kinase (COG0611; EC 2.7.4.16): SPISAL_RS02385 (WP_016352879.1, 319 aa)
  thiamine phosphate + ATP = thiamine diphosphate + ADP
Not found in this genome: ThiC (COG0422), ThiI (COG0301), ThiH (COG1060), ThiM (COG2145), ThiN (COG1564), ThiR (COG1992)

Pathway or system: Thiamine biosynthesis.
